Glycerol degradation via glycerol kinase pathway in Solenopsis invicta

Class: Polyol metabolism. Proteins placed by automatic annotation (unreviewed entries).

Sub-pathway: sn-glycerol 3-phosphate from glycerol
Step 1 of 1: glycerol kinase (EC 2.7.1.30). Genes: A0A8F0WPK2, A0A8F0WPN3
  glycerol + ATP = sn-glycerol 3-phosphate + ADP + H(+) [RHEA:21644]
